Phosphatidylethanolamine biosynthesis in Peromyscus maniculatus bairdii

Class: Phospholipid metabolism. Proteins placed by automatic annotation (unreviewed entries).

Sub-pathway: phosphatidylethanolamine from CDP-diacylglycerol
Step 2 of 2: phosphatidylserine decarboxylase (EC 4.1.1.65). Genes: Pisd (A0A6I9KXG5)
  a 1,2-diacyl-sn-glycero-3-phospho-L-serine + H(+) = a 1,2-diacyl-sn-glycero-3-phosphoethanolamine + CO2 [RHEA:20828]

Sub-pathway: phosphatidylethanolamine from ethanolamine
Step 2 of 3: ethanolamine-phosphate cytidylyltransferase (EC 2.7.7.14). Genes: Pcyt2 (A0A6I9LSZ2)
  phosphoethanolamine + CTP + H(+) = CDP-ethanolamine + diphosphate [RHEA:24592]

Not placed at a step:
Other members. Genes: Pisd (A0A8C8TEA6)
